GMP biosynthesis in Candidatus Accumulibacter regalis

Class: Purine metabolism. Proteins placed by automatic annotation (unreviewed entries).

Sub-pathway: GMP from XMP (L-Gln route)
Step 1 of 1: GMP synthase (glutamine-hydrolyzing) (EC 6.3.5.2). Genes: guaA (AW11_01182, A0A011QKM1)
  XMP + L-glutamine + ATP + H2O = GMP + L-glutamate + AMP + diphosphate + 2 H(+) [RHEA:11680]
